Organism: Oryza meridionalis
Source: PlantRegMap
Method: promoter scan with the factor's binding motif, no further support

Genes with the motif in their promoter (397):
OMERI07G14800, OMERI06G20570, OMERI09G04390, TRNA_558, OMERI11G07010, OMERI02G35400, OMERI03G25690, OMERI03G17380, OMERI07G17490, OMERI01G31160, OMERI11G07680, OMERI05G10610, OMERI05G22930, OMERI12G12190, OMERI09G14120, NCRNA_482, OMERI02G16470, OMERI05G18200, OMERI01G01750, OMERI01G37120, OMERI08G17890, OMERI03G08220, OMERI12G03700, OMERI04G26240, OMERI03G22800,
OMERI05G10240, OMERI06G24000, OMERI03G26460, NCRNA_1001, OMERI09G01770, OMERI08G03480, OMERI05G22230, OMERI01G13200, OMERI03G11020, OMERI04G16840, OMERI01G19830, OMERI01G33280, OMERI05G22980, NCRNA_407, NCRNA_7121, OMERI01G37370, OMERI08G18380, OMERI02G30960, OMERI11G16600, OMERI07G21300, OMERI10G12130, OMERI11G14240, OMERI07G21310, OMERI03G32550, OMERI11G06310,
OMERI07G04400, OMERI07G07150, OMERI06G20760, OMERI03G21270, OMERI02G09020, OMERI05G14190, OMERI12G10300, OMERI04G05860, OMERI02G16320, OMERI05G01150, OMERI05G22080, OMERI04G11190, OMERI08G18460, NCRNA_605, OMERI07G22490, OMERI05G02760, OMERI03G17190, NCRNA_32, OMERI05G19210, OMERI03G07380, OMERI07G03850, OMERI06G27980, OMERI03G06910, OMERI03G23370, OMERI12G01860,
OMERI06G28050, OMERI04G00150, OMERI01G17950, OMERI06G12410, NCRNA_1330, OMERI02G30620, OMERI09G13920, OMERI01G21710, OMERI08G10030, OMERI11G04340, OMERI08G08260, TRNA_137, OMERI06G13480, OMERI10G11580, OMERI07G10380, OMERI03G21120, OMERI01G36110, OMERI01G00780, OMERI02G22740, OMERI04G26020, OMERI02G16990, OMERI02G26750, OMERI11G04060, OMERI09G06320, OMERI06G26450,
OMERI03G13010, OMERI04G25990, OMERI01G36880, OMERI02G25570, OMERI03G26340, OMERI12G02550, OMERI05G04000, OMERI05G17360, OMERI04G20500, OMERI03G07450, TRNA_248, OMERI06G08490, OMERI11G03920, OMERI07G10370, OMERI06G05420, OMERI09G00400, TRNA_373, OMERI03G29550, OMERI04G16200, OMERI05G14550, OMERI11G16680, OMERI07G20560, OMERI10G00070, OMERI03G20140, OMERI01G09850,
OMERI08G11980, OMERI09G01920, OMERI03G22830, OMERI07G08130, OMERI03G35460, OMERI04G07050, OMERI08G03650, OMERI01G27300, OMERI05G19120, OMERI02G20480, OMERI02G08840, OMERI07G00560, OMERI09G00320, OMERI11G05700, PFK, OMERI01G19320, OMERI04G26250, OMERI08G12490, OMERI08G08680, OMERI01G09510, OMERI11G18170, NCRNA_370, OMERI08G17010, OMERI04G19500, OMERI03G08010,
OMERI08G18230, OMERI01G10630, OMERI10G07850, OMERI01G39220, OMERI03G10940, OMERI02G05610, OMERI02G18950, OMERI02G19050, OMERI11G02380, OMERI10G05130, OMERI01G38000, OMERI10G07680, OMERI01G25570, OMERI06G20590, NCRNA_953, OMERI01G25040, OMERI11G10630, OMERI03G32210, OMERI01G23090, OMERI01G36560, OMERI06G12200, OMERI02G30890, OMERI02G10880, NCRNA_640, OMERI04G21900,
OMERI04G16170, OMERI08G01240, OMERI03G08860, OMERI07G05310, OMERI10G05170, OMERI05G15870, OMERI01G05150, OMERI07G07480, OMERI04G15190, OMERI02G21720, OMERI06G27550, OMERI05G16380, OMERI06G05740, OMERI12G02670, OMERI01G30040, OMERI05G17100, OMERI06G19030, OMERI08G14790, OMERI01G32360, OMERI04G11530, OMERI05G09620, OMERI11G05910, OMERI09G06250, NCRNA_7068, OMERI07G15430,
OMERI06G23230, OMERI10G11670, OMERI07G10200, OMERI03G05370, OMERI10G14040, OMERI10G02390, OMERI02G04780, OMERI01G16410, OMERI03G35210, OMERI05G19930, OMERI05G08550, OMERI09G13280, OMERI12G12840, OMERI01G30890, OMERI08G01750, NCRNA_796, OMERI06G09810, OMERI08G09290, OMERI09G03530, OMERI02G00890, OMERI07G22910, OMERI10G07670, OMERI04G12000, OMERI03G37850, OMERI09G15120,
OMERI02G35640, OMERI07G18740, OMERI10G14990, OMERI04G13940, OMERI02G35870, OMERI03G01120, OMERI05G10510, OMERI02G01980, OMERI03G01620, OMERI01G18740, OMERI02G13970, OMERI10G08350, OMERI04G14960, OMERI06G15240, OMERI07G02960, OMERI01G12750, OMERI06G07760, OMERI12G11990, OMERI10G08920, OMERI03G33470, OMERI06G08310, NCRNA_6981, NCRNA_984, OMERI03G22700, OMERI01G24240,
OMERI11G17600, OMERI03G01010, OMERI01G19680, OMERI02G19270, OMERI03G09550, OMERI11G13130, TRNA_7, OMERI04G17360, OMERI12G01020, OMERI11G04120, OMERI03G21570, OMERI12G06980, OMERI01G22880, OMERI07G19700, OMERI05G19720, OMERI02G13060, OMERI10G03740, OMERI10G04520, OMERI07G08320, OMERI01G25600, OMERI10G05560, OMERI12G01870, OMERI01G31900, OMERI05G22280, OMERI12G04220,
OMERI07G22540, OMERI03G14630, OMERI05G04750, OMERI04G15470, OMERI03G04860, OMERI09G10280, OMERI12G09100, OMERI01G27710, OMERI01G34170, OMERI08G03420, OMERI01G08880, OMERI04G06840, OMERI08G17880, OMERI12G08350, NCRNA_395, OMERI07G23440, OMERI01G37250, OMERI01G13440, OMERI05G00990, NCRNA_2077, OMERI07G23430, OMERI01G26500, OMERI04G04010, OMERI05G17570, OMERI05G10120,
OMERI05G10550, OMERI06G08960, OMERI04G13380, OMERI11G06190, OMERI01G32990, OMERI04G25470, OMERI03G25100, OMERI04G22020, OMERI07G01000, OMERI09G04970, OMERI06G07520, OMERI08G18810, OMERI02G33320, OMERI03G19790, OMERI07G20790, OMERI01G04670, OMERI06G04020, OMERI01G14980, OMERI05G10250, OMERI07G10190, OMERI03G36710, OMERI06G24060, OMERI08G09250, OMERI11G07200, OMERI10G05590,
OMERI12G08540, OMERI01G21340, OMERI05G07600, OMERI05G01020, OMERI09G14040, OMERI07G11970, OMERI09G10970, OMERI02G11390, NCRNA_1903, OMERI06G09820, OMERI06G12010, OMERI02G26250, OMERI02G29630, OMERI01G20000, OMERI10G15190, OMERI07G07830, NCRNA_266, OMERI01G09700, OMERI03G08540, NCRNA_937, OMERI07G04390, OMERI04G18760, OMERI10G08620, OMERI02G30220, OMERI03G28880,
OMERI01G27060, OMERI03G26450, OMERI08G03520, OMERI01G11710, OMERI08G13060, OMERI12G06260, OMERI03G09940, OMERI07G14700, OMERI04G26040, NCRNA_368, OMERI05G05220, OMERI05G10150, OMERI06G00710, OMERI07G08910, OMERI07G03620, OMERI11G10210, OMERI08G00830, OMERI03G08550, OMERI03G29170, OMERI01G38720, OMERI03G12470, OMERI04G19390, OMERI10G08310, OMERI09G02890, OMERI04G14480,
OMERI03G21500, OMERI02G29530, OMERI04G23380, NCRNA_7036, OMERI11G05380, OMERI04G13180, OMERI02G25040, OMERI01G11330, NCRNA_655, OMERI12G13160, OMERI01G14540, OMERI06G27580, OMERI05G22220, OMERI06G09300, OMERI03G02000, OMERI09G10550, OMERI02G16830, OMERI03G05920, NCRNA_364, OMERI07G23790, OMERI01G17200, OMERI05G14180

Regulon: OMERI08G16700 targets
